Clusters of the STRING functional association network
Organism: Diploscapter pachys

Synthesis of UDP-N-acetyl-glucosamine, and Hexokinase: WR25_04115 (Uncharacterized protein); WR25_07691 (Glucosamine-6-phosphate isomerase); WR25_10764 (Uncharacterized protein); WR25_16991 (Glucosamine 6-phosphate N-acetyltransferase); WR25_16221 (SIS domain-containing protein); WR25_23074 (Uncharacterized protein); WR25_23073 (Amidohydro-rel domain-containing protein); WR25_03954 (Uncharacterized protein); WR25_00249 (Uncharacterized protein); WR25_04713 (Uncharacterized protein); WR25_16127 (Phosphotransferase); WR25_26320 (Uncharacterized protein); WR25_26624 (Phosphotransferase); WR25_15872 (Uncharacterized protein); WR25_14585 (Glucosamine 6-phosphate N-acetyltransferase)
Mixed, incl. N-acetylglucosamine catabolic process, and Hexokinase: WR25_07691 (Glucosamine-6-phosphate isomerase); WR25_10764 (Uncharacterized protein); WR25_16991 (Glucosamine 6-phosphate N-acetyltransferase); WR25_23074 (Uncharacterized protein); WR25_23073 (Amidohydro-rel domain-containing protein); WR25_03954 (Uncharacterized protein); WR25_00249 (Uncharacterized protein); WR25_16127 (Phosphotransferase); WR25_26320 (Uncharacterized protein); WR25_26624 (Phosphotransferase)
N-acetylglucosamine catabolic process, and Glucosamine 6-phosphate N-acetyltransferase: WR25_07691 (Glucosamine-6-phosphate isomerase); WR25_16991 (Glucosamine 6-phosphate N-acetyltransferase); WR25_23074 (Uncharacterized protein); WR25_23073 (Amidohydro-rel domain-containing protein); WR25_16127 (Phosphotransferase)
HAD hydrolase, subfamily IA, and Flavin-containing compound biosynthetic process: WR25_16732 (Uncharacterized protein); WR25_12317 (Flavokinase domain-containing protein); WR25_06692 (Uncharacterized protein); WR25_24099 (Uncharacterized protein); WR25_15364 (Uncharacterized protein); WR25_18275 (Uncharacterized protein); WR25_10231 (Uncharacterized protein); WR25_14257 (Uncharacterized protein); WR25_18474 (Uncharacterized protein); WR25_23983 (PAPS_reduct domain-containing protein); WR25_16873 (Uncharacterized protein); WR25_21766 (Uncharacterized protein); WR25_03032 (Flavokinase domain-containing protein)
Mixed, incl. Flavin-containing compound biosynthetic process, and Phosphomannomutase activity: WR25_12317 (Flavokinase domain-containing protein); WR25_06692 (Uncharacterized protein); WR25_24099 (Uncharacterized protein); WR25_10231 (Uncharacterized protein); WR25_18474 (Uncharacterized protein); WR25_23983 (PAPS_reduct domain-containing protein); WR25_21766 (Uncharacterized protein); WR25_03032 (Flavokinase domain-containing protein)
Recycling of eIF2:GDP, and Regulation of translation in response to stress: WR25_10344 (W2 domain-containing protein); WR25_08556 (W2 domain-containing protein); WR25_08557 (Uncharacterized protein); WR25_10417 (Tr-type G domain-containing protein); WR25_14108 (Protein kinase domain-containing protein); WR25_11598 (Uncharacterized protein); WR25_25479 (Uncharacterized protein); WR25_08926 (Protein kinase domain-containing protein); WR25_22765 (Uncharacterized protein); WR25_06544 (Uncharacterized protein); WR25_18334 (S1 motif domain-containing protein)
Recycling of eIF2:GDP: WR25_10344 (W2 domain-containing protein); WR25_10417 (Tr-type G domain-containing protein); WR25_25479 (Uncharacterized protein); WR25_06544 (Uncharacterized protein); WR25_18334 (S1 motif domain-containing protein)
Glycosylphosphatidylinositol (GPI)-anchor biosynthesis, and Mannose-P-dolichol utilization defect 1 protein: WR25_25438 (Uncharacterized protein); WR25_07746 (Uncharacterized protein); WR25_19333 (Uncharacterized protein); WR25_03534 (Uncharacterized protein); WR25_21270 (Uncharacterized protein); WR25_00569 (GPI-anchor transamidase); WR25_22788 (GPI inositol-deacylase); WR25_16996 (Uncharacterized protein); WR25_00146 (Uncharacterized protein); WR25_00145 (Uncharacterized protein); WR25_10434 (Uncharacterized protein); WR25_20422 (Uncharacterized protein); WR25_21548 (Ribosomal_L16 domain-containing protein); WR25_11410 (Uncharacterized protein); WR25_11539 (GPI mannosyltransferase 2); WR25_06641 (Uncharacterized protein); WR25_10711 (Uncharacterized protein); WR25_14764 (Mannosyltransferase); WR25_22196 (Uncharacterized protein); WR25_11018 (Post-GPI attachment to proteins factor 3); WR25_01121 (Glyco_trans_4-like_N domain-containing protein); WR25_07728 (Major sperm protein); WR25_23556 (Uncharacterized protein); WR25_04269 (Uncharacterized protein); WR25_11736 (CHK domain-containing protein); WR25_21567 (Metallophos domain-containing protein); WR25_05649 (Uncharacterized protein); WR25_26335 (Uncharacterized protein); WR25_01126 (Uncharacterized protein); WR25_14003 (CHK domain-containing protein); WR25_21165 (TP_methylase domain-containing protein); WR25_03693 (Uncharacterized protein); WR25_03694 (Uncharacterized protein); WR25_05723 (Rhomboid domain-containing protein); WR25_11925 (PigN domain-containing protein); WR25_07963 (Uncharacterized protein)
Glycosylphosphatidylinositol (GPI)-anchor biosynthesis: WR25_07746 (Uncharacterized protein); WR25_19333 (Uncharacterized protein); WR25_03534 (Uncharacterized protein); WR25_21270 (Uncharacterized protein); WR25_00569 (GPI-anchor transamidase); WR25_22788 (GPI inositol-deacylase); WR25_16996 (Uncharacterized protein); WR25_00146 (Uncharacterized protein); WR25_00145 (Uncharacterized protein); WR25_10434 (Uncharacterized protein); WR25_20422 (Uncharacterized protein); WR25_11410 (Uncharacterized protein); WR25_11539 (GPI mannosyltransferase 2); WR25_10711 (Uncharacterized protein); WR25_14764 (Mannosyltransferase); WR25_22196 (Uncharacterized protein); WR25_01121 (Glyco_trans_4-like_N domain-containing protein); WR25_07728 (Major sperm protein); WR25_23556 (Uncharacterized protein); WR25_04269 (Uncharacterized protein); WR25_11736 (CHK domain-containing protein); WR25_14003 (CHK domain-containing protein); WR25_21165 (TP_methylase domain-containing protein); WR25_03693 (Uncharacterized protein); WR25_03694 (Uncharacterized protein); WR25_05723 (Rhomboid domain-containing protein); WR25_11925 (PigN domain-containing protein); WR25_07963 (Uncharacterized protein)
Glycosylphosphatidylinositol (GPI)-anchor biosynthesis: WR25_07746 (Uncharacterized protein); WR25_21270 (Uncharacterized protein); WR25_00569 (GPI-anchor transamidase); WR25_22788 (GPI inositol-deacylase); WR25_16996 (Uncharacterized protein); WR25_00146 (Uncharacterized protein); WR25_00145 (Uncharacterized protein); WR25_20422 (Uncharacterized protein); WR25_11410 (Uncharacterized protein); WR25_11539 (GPI mannosyltransferase 2); WR25_14764 (Mannosyltransferase); WR25_22196 (Uncharacterized protein); WR25_21165 (TP_methylase domain-containing protein); WR25_03693 (Uncharacterized protein); WR25_03694 (Uncharacterized protein); WR25_11925 (PigN domain-containing protein)
Caspase complex, and GPI ethanolamine phosphate transferase 3: WR25_07746 (Uncharacterized protein); WR25_21270 (Uncharacterized protein); WR25_00569 (GPI-anchor transamidase); WR25_22788 (GPI inositol-deacylase); WR25_16996 (Uncharacterized protein); WR25_00145 (Uncharacterized protein); WR25_20422 (Uncharacterized protein); WR25_11410 (Uncharacterized protein); WR25_22196 (Uncharacterized protein); WR25_03693 (Uncharacterized protein)
Caspase complex: WR25_07746 (Uncharacterized protein); WR25_21270 (Uncharacterized protein); WR25_00569 (GPI-anchor transamidase); WR25_20422 (Uncharacterized protein); WR25_22196 (Uncharacterized protein)
Mannose-ethanolamine phosphotransferase activity, and Glycolipid mannosyltransferase activity: WR25_11539 (GPI mannosyltransferase 2); WR25_14764 (Mannosyltransferase); WR25_21165 (TP_methylase domain-containing protein); WR25_03694 (Uncharacterized protein); WR25_11925 (PigN domain-containing protein)
Synthesis of glycosylphosphatidylinositol (GPI): WR25_19333 (Uncharacterized protein); WR25_03534 (Uncharacterized protein); WR25_10434 (Uncharacterized protein); WR25_10711 (Uncharacterized protein); WR25_01121 (Glyco_trans_4-like_N domain-containing protein); WR25_07728 (Major sperm protein); WR25_23556 (Uncharacterized protein); WR25_04269 (Uncharacterized protein); WR25_11736 (CHK domain-containing protein); WR25_14003 (CHK domain-containing protein); WR25_05723 (Rhomboid domain-containing protein); WR25_07963 (Uncharacterized protein)
glycosylphosphatidylinositol-N-acetylglucosaminyltransferase (GPI-GnT) complex, and TM2 domain: WR25_03534 (Uncharacterized protein); WR25_10434 (Uncharacterized protein); WR25_10711 (Uncharacterized protein); WR25_07728 (Major sperm protein); WR25_23556 (Uncharacterized protein)
Trehalose metabolic process, and Scavenger mRNA decapping enzyme DcpS/DCS2: WR25_08074 (Uncharacterized protein); WR25_10249 (Trehalase); WR25_12089 (Trehalase); WR25_26434 (Trehalase); WR25_10414 (Uncharacterized protein); WR25_00833 (Trehalase); WR25_04138 (Trehalase); WR25_08436 (Uncharacterized protein); WR25_11606 (Uncharacterized protein); WR25_08783 (Uncharacterized protein); WR25_11605 (Uncharacterized protein); WR25_00921 (BED-type domain-containing protein); WR25_22831 (Trehalase); WR25_09815 (Uncharacterized protein); WR25_24257 (Uncharacterized protein); WR25_25281 (Trehalase); WR25_23156 (Trehalase)
Trehalose metabolic process: WR25_08074 (Uncharacterized protein); WR25_10249 (Trehalase); WR25_12089 (Trehalase); WR25_26434 (Trehalase); WR25_10414 (Uncharacterized protein); WR25_08436 (Uncharacterized protein); WR25_08783 (Uncharacterized protein); WR25_22831 (Trehalase); WR25_09815 (Uncharacterized protein); WR25_25281 (Trehalase); WR25_23156 (Trehalase)
Trehalose metabolic process: WR25_12089 (Trehalase); WR25_26434 (Trehalase); WR25_08436 (Uncharacterized protein); WR25_08783 (Uncharacterized protein); WR25_09815 (Uncharacterized protein); WR25_25281 (Trehalase)
Ceramide biosynthetic process, and Ceramidase activity: WR25_13811 (Lipid_DES domain-containing protein); WR25_05034 (Lipid_DES domain-containing protein); WR25_15855 (acidPPc domain-containing protein); WR25_18815 (TLC domain-containing protein); WR25_02200 (Metallophos domain-containing protein); WR25_22037 (Sphingomyelin phosphodiesterase); WR25_18679 (Uncharacterized protein); WR25_10479 (Uncharacterized protein); WR25_10766 (Uncharacterized protein); WR25_26860 (Uncharacterized protein); WR25_22972 (Uncharacterized protein); WR25_03281 (Lipid_DES domain-containing protein); WR25_13043 (Uncharacterized protein); WR25_12533 (TLC domain-containing protein); WR25_19686 (TLC domain-containing protein); WR25_13483 (Uncharacterized protein); WR25_01139 (PAP2_C domain-containing protein); WR25_04631 (Uncharacterized protein); WR25_22586 (Uncharacterized protein); WR25_26821 (Uncharacterized protein); WR25_06348 (DAGKc domain-containing protein); WR25_08909 (DAGKc domain-containing protein); WR25_01218 (TLC domain-containing protein); WR25_23441 (Uncharacterized protein); WR25_07406 (Uncharacterized protein); WR25_16226 (Uncharacterized protein); WR25_16225 (Metallophos domain-containing protein); WR25_08407 (Uncharacterized protein); WR25_19968 (acidPPc domain-containing protein); WR25_08643 (Non-lysosomal glucosylceramidase); WR25_24014 (Uncharacterized protein); WR25_01867 (PAP2_C domain-containing protein); WR25_10339 (Metallophos domain-containing protein); WR25_00538 (Sphingomyelin phosphodiesterase); WR25_12643 (Uncharacterized protein); WR25_09341 (AA_TRNA_LIGASE_II domain-containing protein); WR25_02768 (Sphingomyelin phosphodiesterase); WR25_07254 (Lipid_DES domain-containing protein); WR25_05878 (Alkaline ceramidase); WR25_24726 (PAP2_C domain-containing protein); WR25_21153 (Uncharacterized protein); WR25_04792 (Alkaline ceramidase); WR25_10257 (PAP2_C domain-containing protein); WR25_04544 (Uncharacterized protein); WR25_04296 (Uncharacterized protein); WR25_20446 (DAGKc domain-containing protein); WR25_18651 (NAAA-beta domain-containing protein); WR25_15110 (Non-lysosomal glucosylceramidase); WR25_03763 (Metallophos domain-containing protein); WR25_15234 (Metallophos domain-containing protein); WR25_07657 (Uncharacterized protein); WR25_25274 (PAP2_C domain-containing protein); WR25_09182 (Uncharacterized protein); WR25_23162 (PAP2_C domain-containing protein); WR25_09006 (Uncharacterized protein); WR25_07013 (Metallophos domain-containing protein)
Ceramide biosynthetic process, and Ceramidase activity: WR25_13811 (Lipid_DES domain-containing protein); WR25_05034 (Lipid_DES domain-containing protein); WR25_15855 (acidPPc domain-containing protein); WR25_18815 (TLC domain-containing protein); WR25_02200 (Metallophos domain-containing protein); WR25_22037 (Sphingomyelin phosphodiesterase); WR25_18679 (Uncharacterized protein); WR25_10479 (Uncharacterized protein); WR25_10766 (Uncharacterized protein); WR25_26860 (Uncharacterized protein); WR25_22972 (Uncharacterized protein); WR25_03281 (Lipid_DES domain-containing protein); WR25_13043 (Uncharacterized protein); WR25_12533 (TLC domain-containing protein); WR25_19686 (TLC domain-containing protein); WR25_13483 (Uncharacterized protein); WR25_01139 (PAP2_C domain-containing protein); WR25_04631 (Uncharacterized protein); WR25_22586 (Uncharacterized protein); WR25_26821 (Uncharacterized protein); WR25_06348 (DAGKc domain-containing protein); WR25_08909 (DAGKc domain-containing protein); WR25_01218 (TLC domain-containing protein); WR25_23441 (Uncharacterized protein); WR25_08407 (Uncharacterized protein); WR25_19968 (acidPPc domain-containing protein); WR25_08643 (Non-lysosomal glucosylceramidase); WR25_24014 (Uncharacterized protein); WR25_01867 (PAP2_C domain-containing protein); WR25_10339 (Metallophos domain-containing protein); WR25_00538 (Sphingomyelin phosphodiesterase); WR25_12643 (Uncharacterized protein); WR25_09341 (AA_TRNA_LIGASE_II domain-containing protein); WR25_02768 (Sphingomyelin phosphodiesterase); WR25_07254 (Lipid_DES domain-containing protein); WR25_05878 (Alkaline ceramidase); WR25_24726 (PAP2_C domain-containing protein); WR25_21153 (Uncharacterized protein); WR25_04792 (Alkaline ceramidase); WR25_10257 (PAP2_C domain-containing protein); WR25_04544 (Uncharacterized protein); WR25_04296 (Uncharacterized protein); WR25_20446 (DAGKc domain-containing protein); WR25_18651 (NAAA-beta domain-containing protein); WR25_15110 (Non-lysosomal glucosylceramidase); WR25_03763 (Metallophos domain-containing protein); WR25_15234 (Metallophos domain-containing protein); WR25_07657 (Uncharacterized protein); WR25_25274 (PAP2_C domain-containing protein); WR25_23162 (PAP2_C domain-containing protein); WR25_09006 (Uncharacterized protein)
Ceramide biosynthetic process, and Ceramidase activity: WR25_13811 (Lipid_DES domain-containing protein); WR25_05034 (Lipid_DES domain-containing protein); WR25_15855 (acidPPc domain-containing protein); WR25_18815 (TLC domain-containing protein); WR25_02200 (Metallophos domain-containing protein); WR25_22037 (Sphingomyelin phosphodiesterase); WR25_18679 (Uncharacterized protein); WR25_26860 (Uncharacterized protein); WR25_22972 (Uncharacterized protein); WR25_03281 (Lipid_DES domain-containing protein); WR25_13043 (Uncharacterized protein); WR25_12533 (TLC domain-containing protein); WR25_19686 (TLC domain-containing protein); WR25_13483 (Uncharacterized protein); WR25_01139 (PAP2_C domain-containing protein); WR25_04631 (Uncharacterized protein); WR25_26821 (Uncharacterized protein); WR25_06348 (DAGKc domain-containing protein); WR25_08909 (DAGKc domain-containing protein); WR25_23441 (Uncharacterized protein); WR25_19968 (acidPPc domain-containing protein); WR25_08643 (Non-lysosomal glucosylceramidase); WR25_24014 (Uncharacterized protein); WR25_01867 (PAP2_C domain-containing protein); WR25_10339 (Metallophos domain-containing protein); WR25_00538 (Sphingomyelin phosphodiesterase); WR25_12643 (Uncharacterized protein); WR25_09341 (AA_TRNA_LIGASE_II domain-containing protein); WR25_02768 (Sphingomyelin phosphodiesterase); WR25_07254 (Lipid_DES domain-containing protein); WR25_05878 (Alkaline ceramidase); WR25_24726 (PAP2_C domain-containing protein); WR25_21153 (Uncharacterized protein); WR25_04792 (Alkaline ceramidase); WR25_10257 (PAP2_C domain-containing protein); WR25_04544 (Uncharacterized protein); WR25_04296 (Uncharacterized protein); WR25_20446 (DAGKc domain-containing protein); WR25_15110 (Non-lysosomal glucosylceramidase); WR25_03763 (Metallophos domain-containing protein); WR25_15234 (Metallophos domain-containing protein); WR25_07657 (Uncharacterized protein); WR25_25274 (PAP2_C domain-containing protein); WR25_23162 (PAP2_C domain-containing protein); WR25_09006 (Uncharacterized protein)
Ceramide biosynthetic process, and Glycosyl-hydrolase family 116, N-terminal: WR25_13811 (Lipid_DES domain-containing protein); WR25_05034 (Lipid_DES domain-containing protein); WR25_15855 (acidPPc domain-containing protein); WR25_18815 (TLC domain-containing protein); WR25_02200 (Metallophos domain-containing protein); WR25_22037 (Sphingomyelin phosphodiesterase); WR25_18679 (Uncharacterized protein); WR25_26860 (Uncharacterized protein); WR25_22972 (Uncharacterized protein); WR25_03281 (Lipid_DES domain-containing protein); WR25_12533 (TLC domain-containing protein); WR25_01139 (PAP2_C domain-containing protein); WR25_04631 (Uncharacterized protein); WR25_26821 (Uncharacterized protein); WR25_06348 (DAGKc domain-containing protein); WR25_08909 (DAGKc domain-containing protein); WR25_19968 (acidPPc domain-containing protein); WR25_08643 (Non-lysosomal glucosylceramidase); WR25_24014 (Uncharacterized protein); WR25_01867 (PAP2_C domain-containing protein); WR25_10339 (Metallophos domain-containing protein); WR25_00538 (Sphingomyelin phosphodiesterase); WR25_12643 (Uncharacterized protein); WR25_09341 (AA_TRNA_LIGASE_II domain-containing protein); WR25_02768 (Sphingomyelin phosphodiesterase); WR25_07254 (Lipid_DES domain-containing protein); WR25_24726 (PAP2_C domain-containing protein); WR25_21153 (Uncharacterized protein); WR25_04792 (Alkaline ceramidase); WR25_10257 (PAP2_C domain-containing protein); WR25_04544 (Uncharacterized protein); WR25_04296 (Uncharacterized protein); WR25_20446 (DAGKc domain-containing protein); WR25_15110 (Non-lysosomal glucosylceramidase); WR25_03763 (Metallophos domain-containing protein); WR25_15234 (Metallophos domain-containing protein); WR25_07657 (Uncharacterized protein); WR25_25274 (PAP2_C domain-containing protein); WR25_23162 (PAP2_C domain-containing protein); WR25_09006 (Uncharacterized protein)
Sphingomyelin metabolic process, and Glycosyl-hydrolase family 116, N-terminal: WR25_05034 (Lipid_DES domain-containing protein); WR25_22037 (Sphingomyelin phosphodiesterase); WR25_18679 (Uncharacterized protein); WR25_26860 (Uncharacterized protein); WR25_03281 (Lipid_DES domain-containing protein); WR25_12533 (TLC domain-containing protein); WR25_01139 (PAP2_C domain-containing protein); WR25_26821 (Uncharacterized protein); WR25_06348 (DAGKc domain-containing protein); WR25_08909 (DAGKc domain-containing protein); WR25_08643 (Non-lysosomal glucosylceramidase); WR25_24014 (Uncharacterized protein); WR25_01867 (PAP2_C domain-containing protein); WR25_10339 (Metallophos domain-containing protein); WR25_00538 (Sphingomyelin phosphodiesterase); WR25_12643 (Uncharacterized protein); WR25_02768 (Sphingomyelin phosphodiesterase); WR25_24726 (PAP2_C domain-containing protein); WR25_10257 (PAP2_C domain-containing protein); WR25_04544 (Uncharacterized protein); WR25_15110 (Non-lysosomal glucosylceramidase); WR25_03763 (Metallophos domain-containing protein); WR25_15234 (Metallophos domain-containing protein); WR25_07657 (Uncharacterized protein); WR25_25274 (PAP2_C domain-containing protein); WR25_23162 (PAP2_C domain-containing protein)
Mixed, incl. Glycosyl-hydrolase family 116, N-terminal, and PAP2 superfamily C-terminal: WR25_22037 (Sphingomyelin phosphodiesterase); WR25_12533 (TLC domain-containing protein); WR25_06348 (DAGKc domain-containing protein); WR25_08909 (DAGKc domain-containing protein); WR25_08643 (Non-lysosomal glucosylceramidase); WR25_24014 (Uncharacterized protein); WR25_01867 (PAP2_C domain-containing protein); WR25_10339 (Metallophos domain-containing protein); WR25_12643 (Uncharacterized protein); WR25_24726 (PAP2_C domain-containing protein); WR25_04544 (Uncharacterized protein); WR25_15110 (Non-lysosomal glucosylceramidase); WR25_03763 (Metallophos domain-containing protein); WR25_07657 (Uncharacterized protein); WR25_25274 (PAP2_C domain-containing protein); WR25_23162 (PAP2_C domain-containing protein)
Sphingomyelin metabolic process, and Glycosyl-hydrolase family 116, N-terminal: WR25_22037 (Sphingomyelin phosphodiesterase); WR25_12533 (TLC domain-containing protein); WR25_06348 (DAGKc domain-containing protein); WR25_08643 (Non-lysosomal glucosylceramidase); WR25_01867 (PAP2_C domain-containing protein); WR25_10339 (Metallophos domain-containing protein); WR25_12643 (Uncharacterized protein); WR25_24726 (PAP2_C domain-containing protein); WR25_04544 (Uncharacterized protein); WR25_03763 (Metallophos domain-containing protein); WR25_23162 (PAP2_C domain-containing protein)
PAP2 superfamily C-terminal, and Dihydroceramide kinase activity: WR25_12533 (TLC domain-containing protein); WR25_06348 (DAGKc domain-containing protein); WR25_01867 (PAP2_C domain-containing protein); WR25_24726 (PAP2_C domain-containing protein); WR25_23162 (PAP2_C domain-containing protein)
Glycosyl-hydrolase family 116, N-terminal, and Dihydroceramide kinase activity: WR25_08909 (DAGKc domain-containing protein); WR25_24014 (Uncharacterized protein); WR25_15110 (Non-lysosomal glucosylceramidase); WR25_07657 (Uncharacterized protein); WR25_25274 (PAP2_C domain-containing protein)
Mixed, incl. Sphingolipid Delta4-desaturase (DES), and Sphingomyelin phosphodiesterase: WR25_05034 (Lipid_DES domain-containing protein); WR25_26860 (Uncharacterized protein); WR25_03281 (Lipid_DES domain-containing protein); WR25_01139 (PAP2_C domain-containing protein); WR25_00538 (Sphingomyelin phosphodiesterase); WR25_10257 (PAP2_C domain-containing protein); WR25_15234 (Metallophos domain-containing protein)
Mixed, incl. Sphingoid metabolic process, and Sphingolipid delta4-desaturase: WR25_13811 (Lipid_DES domain-containing protein); WR25_15855 (acidPPc domain-containing protein); WR25_18815 (TLC domain-containing protein); WR25_22972 (Uncharacterized protein); WR25_04631 (Uncharacterized protein); WR25_19968 (acidPPc domain-containing protein); WR25_09341 (AA_TRNA_LIGASE_II domain-containing protein); WR25_07254 (Lipid_DES domain-containing protein); WR25_21153 (Uncharacterized protein); WR25_04792 (Alkaline ceramidase); WR25_20446 (DAGKc domain-containing protein); WR25_09006 (Uncharacterized protein)
Sphingolipid delta4-desaturase, and Sphingosine N-acyltransferase Lag1/Lac1-like: WR25_13811 (Lipid_DES domain-containing protein); WR25_18815 (TLC domain-containing protein); WR25_22972 (Uncharacterized protein); WR25_07254 (Lipid_DES domain-containing protein); WR25_20446 (DAGKc domain-containing protein)
Acid phosphatase homologues, and Ceramidase: WR25_15855 (acidPPc domain-containing protein); WR25_19968 (acidPPc domain-containing protein); WR25_09341 (AA_TRNA_LIGASE_II domain-containing protein); WR25_21153 (Uncharacterized protein); WR25_04792 (Alkaline ceramidase)
sphinganine-1-phosphate aldolase activity, and Lipid phosphatase activity: WR25_20678 (acidPPc domain-containing protein); WR25_20874 (Uncharacterized protein); WR25_12896 (acidPPc domain-containing protein); WR25_15033 (Uncharacterized protein); WR25_06410 (Uncharacterized protein)
Mixed, incl. CUB domain, and YbiA-like superfamily: WR25_22256 (CUB domain-containing protein); WR25_24075 (Delta-like protein); WR25_01772 (Uncharacterized protein); WR25_07541 (CX domain-containing protein); WR25_22979 (DUF1768 domain-containing protein); WR25_25471 (Uncharacterized protein); WR25_18792 (Uncharacterized protein); WR25_07558 (C-type lectin domain-containing protein); WR25_12309 (Annexin); WR25_19437 (Uncharacterized protein); WR25_15141 (C-type lectin domain-containing protein); WR25_02044 (TMC domain-containing protein); WR25_02045 (Uncharacterized protein); WR25_03606 (Uncharacterized protein); WR25_27053 (C-type lectin domain-containing protein); WR25_03911 (DUF1768 domain-containing protein); WR25_02430 (VWFA domain-containing protein); WR25_10726 (Uncharacterized protein); WR25_11728 (CUB domain-containing protein); WR25_13187 (Uncharacterized protein); WR25_03990 (Uncharacterized protein); WR25_12161 (Uncharacterized protein); WR25_11609 (BPTI/Kunitz inhibitor domain-containing protein); WR25_09223 (C-type lectin domain-containing protein); WR25_14010 (CUB domain-containing protein); WR25_07100 (C-type lectin domain-containing protein); WR25_24763 (C-type lectin domain-containing protein); WR25_24766 (Uncharacterized protein); WR25_21212 (Uncharacterized protein); WR25_17061 (CUB domain-containing protein); WR25_19260 (Uncharacterized protein); WR25_02609 (CX domain-containing protein); WR25_21892 (Uncharacterized protein); WR25_02319 (Uncharacterized protein); WR25_24800 (Annexin); WR25_09137 (Uncharacterized protein); WR25_17117 (Uncharacterized protein); WR25_08096 (Uncharacterized protein); WR25_12047 (Uncharacterized protein); WR25_26600 (Uncharacterized protein); WR25_06072 (Uncharacterized protein); WR25_01730 (Annexin); WR25_20512 (DUF1768 domain-containing protein); WR25_06168 (Annexin); WR25_25172 (Uncharacterized protein); WR25_22090 (Uncharacterized protein); WR25_04860 (Uncharacterized protein); WR25_10958 (C-type lectin domain-containing protein); WR25_06389 (Uncharacterized protein); WR25_06391 (Uncharacterized protein); WR25_09183 (ZP domain-containing protein); WR25_25566 (Uncharacterized protein); WR25_22685 (CUB domain-containing protein); WR25_22684 (Uncharacterized protein); WR25_09025 (Uncharacterized protein)
